MapMan bin: Vesicle trafficking > endocytic trafficking > ubiquitylated cargo adaptation > cargo deubiquitination > deubiquitinase (AMSH)
Species: Phyllostachys edulis
Database: MapMan bin assignment (PLAZA 5.0)
Identifier: 22.4.3.2.1
Parent bin: Vesicle trafficking > endocytic trafficking > ubiquitylated cargo adaptation > cargo deubiquitination

Genes assigned to this bin (9):
- PH02Gene01714
- PH02Gene07395
- PH02Gene12933
- PH02Gene26355
- PH02Gene26778
- PH02Gene35151
- PH02Gene46236
- PH02Gene50308
- PH02Gene50309
